Glycolysis/gluconeogenesis in Clostridium saccharolyticum WM1
Subsystem of AGORA2 Clostridium saccharolyticum WM1, a genome-scale metabolic model of Clostridium saccharolyticum WM1, version 2.01. It holds 32 reactions and 43 genes.

- H2O + Salicin 6-phosphate -> 2-(Hydroxymethyl)phenol + D-Glucose 6-phosphate in the cytosol. 6-phospho-beta-glucosidase (EC 3.2.1.86), encoded by CLOSA_RS02445 or CLOSA_RS18120 or CLOSA_RS10375 or CLOSA_RS00055 or CLOSA_RS02275 or CLOSA_RS06170 or CLOSA_RS22085. MetaNetX MNXR68225.
- D-Glucose 6-phosphate <-> beta-D-glucose 6-phosphate in the cytosol. alpha-D-Glucose 6-phosphate ketol-isomerase (EC 5.3.1.9), encoded by CLOSA_RS00335 or CLOSA_RS15110. MetaNetX MNXR69084.
- beta-D-glucose 6-phosphate <-> D-Fructose 6-phosphate in the cytosol. beta-D-Glucose 6-phosphate ketol-isomerase (EC 5.3.1.9), encoded by CLOSA_RS00335 or CLOSA_RS15110. MetaNetX MNXR82946.
- ATP + D-Fructose 6-phosphate -> ADP + D-Fructose 1,6-bisphosphate + H+ in the cytosol. Phosphofructokinase (EC 2.7.1.11), encoded by CLOSA_RS05600 or CLOSA_RS00920 or CLOSA_RS11470. MetaNetX MNXR102507.
- D-Fructose 1,6-bisphosphate <-> Dihydroxyacetone phosphate + Glyceraldehyde 3-phosphate in the cytosol. Fructose-Bisphosphate Aldolase (EC 4.1.2.13), encoded by CLOSA_RS15195 or CLOSA_RS03115 or CLOSA_RS02415 or CLOSA_RS06280. Rhea 14732; KEGG R01068; MetaNetX MNXR99459.
- Dihydroxyacetone phosphate <-> Glyceraldehyde 3-phosphate in the cytosol. Triose-Phosphate Isomerase (EC 5.3.1.1), encoded by CLOSA_RS04305. KEGG R01015; MetaNetX MNXR104918.
- Glyceraldehyde 3-phosphate + NAD+ + phosphate <-> 3-Phospho-D-glyceroyl phosphate + H+ + NADH in the cytosol. Glyceraldehyde-3-Phosphate Dehydrogenase (EC 1.2.1.12, 1.2.1.59), encoded by CLOSA_RS04295. Rhea 10303; KEGG R01061; MetaNetX MNXR100040.
- 3-Phospho-D-glyceroyl phosphate + H2O -> 3-Phospho-D-glycerate + H+ + phosphate in the cytosol. Acylphosphatase (EC 3.6.1.7), encoded by CLOSA_RS09450. KEGG R01515; MetaNetX MNXR95410.
- 3-Phospho-D-glycerate + ATP <-> 3-Phospho-D-glyceroyl phosphate + ADP in the cytosol. Phosphoglycerate Kinase (EC 2.7.2.3), encoded by CLOSA_RS04300. Rhea 14804; KEGG R01512; MetaNetX MNXR102538.
- D-Glycerate 2-phosphate <-> 3-Phospho-D-glycerate in the cytosol. Phosphoglycerate Mutase (EC 5.4.2.1, 5.4.2.11, 5.4.2.12), encoded by CLOSA_RS04310. Rhea 15904; KEGG R01518; MetaNetX MNXR102547.
- D-Fructose 1,6-bisphosphate + H2O -> D-Fructose 6-phosphate + phosphate in the cytosol. Fructose-Bisphosphatase (EC 3.1.3.11), encoded by CLOSA_RS03585. MetaNetX MNXR99465.
- D-Glucose 6-phosphate <-> D-Fructose 6-phosphate in the cytosol. Glucose-6-Phosphate Isomerase (EC 5.3.1.9), encoded by CLOSA_RS15110 or CLOSA_RS00335. MetaNetX MNXR102535.
- beta D-Glucose 1-phosphate <-> beta-D-glucose 6-phosphate in the cytosol. phosphoglucomutase (EC 5.4.2.2), encoded by CLOSA_RS00375. MetaNetX MNXR6562.
- D-Glucose 1-phosphate <-> D-Glucose 6-phosphate in the cytosol. Phosphoglucomutase (EC 5.4.2.2, 5.4.2.5, 5.4.2.8), no gene assigned. KEGG R08639; MetaNetX MNXR102548.
- H2O + Salicin 6-phosphate -> 2-(Hydroxymethyl)phenol + beta-D-glucose 6-phosphate in the cytosol. Salicin 6 phosphate glucohydrolase (EC 3.2.1.86), encoded by CLOSA_RS18120 or CLOSA_RS02445 or CLOSA_RS10375 or CLOSA_RS02275 or CLOSA_RS00055 or CLOSA_RS22085 or CLOSA_RS06170. MetaNetX MNXR54928.
- Arbutin 6-phosphate + H2O -> D-Glucose 6-phosphate + Hydroquinone in the cytosol. Arbutin 6-phosphate glucohydrolase (EC 3.2.1.86), encoded by CLOSA_RS10375 or CLOSA_RS18120 or CLOSA_RS02445 or CLOSA_RS22085 or CLOSA_RS06170 or CLOSA_RS02275 or CLOSA_RS00055. MetaNetX MNXR80352.
- Arbutin 6-phosphate + H2O -> beta-D-glucose 6-phosphate + Hydroquinone in the cytosol. Arbutin 6-phosphate glucohydrolase (EC 3.2.1.86), encoded by CLOSA_RS22085 or CLOSA_RS06170 or CLOSA_RS02275 or CLOSA_RS00055 or CLOSA_RS10375 or CLOSA_RS18120 or CLOSA_RS02445. MetaNetX MNXR79708.
- Acetate + ATP + CoA -> Acetyl-CoA + AMP + Diphosphate in the cytosol. Acetyl Coenzyme A Synthetase (EC 6.2.1.1), no gene assigned. Rhea 23179; KEGG R00235; MetaNetX MNXR95413.
- Ethanol + NAD+ <-> Acetaldehyde + H+ + NADH in the cytosol. alcohol dehydrogenase (ethanol) (EC 1.1.1.1, 1.1.1.71), encoded by CLOSA_RS09250 or CLOSA_RS07570 or CLOSA_RS21495. Rhea 25293; KEGG R00754; MetaNetX MNXR95725.
- 6-Phospho-beta-D-glucosyl-(1,4)-D-glucose + H2O -> D-Glucose 6-phosphate + D-glucose in the cytosol. 6-phospho-beta-glucosidase (EC 3.2.1.86), encoded by CLOSA_RS10375 or CLOSA_RS02445 or CLOSA_RS18120 or CLOSA_RS06170 or CLOSA_RS22085 or CLOSA_RS00055 or CLOSA_RS02275. MetaNetX MNXR93692.
- beta D-glucose <-> D-glucose in the cytosol. aldose 1-epimerase (glucose), reversible (EC 5.1.3.3), encoded by CLOSA_RS15365 or CLOSA_RS09480. MetaNetX MNXR93728.
- ATP + D-glucose -> ADP + D-Glucose 6-phosphate + H+ in the cytosol. Hexokinase (D-Glucose:ATP) (EC 2.7.1.1, 2.7.1.2), encoded by CLOSA_RS00420. Rhea 17828; KEGG R00299; MetaNetX MNXR100612.
- D-Glycerate 2-phosphate <-> H2O + Phosphoenolpyruvate in the cytosol. Enolase (EC 4.2.1.11), encoded by CLOSA_RS12360 or CLOSA_RS11180. Rhea 10167; KEGG R00658; MetaNetX MNXR97932.
- ADP + H+ + Phosphoenolpyruvate -> ATP + Pyruvate in the cytosol. Pyruvate Kinase (EC 2.7.1.40), encoded by CLOSA_RS03510. Rhea 18160; KEGG R00200; MetaNetX MNXR103371.
- L-lactate + NAD+ <-> H+ + NADH + Pyruvate in the cytosol. L-Lactate Dehydrogenase (EC 1.1.1.27), encoded by CLOSA_RS06660. Rhea 23447; KEGG R00703; MetaNetX MNXR101040.
- ATP + phosphate + Pyruvate -> AMP + H+ + Phosphoenolpyruvate + Diphosphate in the cytosol. Pyruvate,phosphate dikinase. (EC 2.7.9.1), encoded by CLOSA_RS04725. MetaNetX MNXR4389.
- ATP + H2O + Pyruvate -> AMP + 2 H+ + Phosphoenolpyruvate + phosphate in the cytosol. phosphoenolpyruvate synthase (EC 2.7.9.2), encoded by CLOSA_RS06825 or CLOSA_RS21160. MetaNetX MNXR4414.
- ATP + D-Fructose 1-phosphate -> ADP + D-Fructose 1,6-bisphosphate + H+ in the cytosol. fructose-1-phosphate kinase (EC 2.7.1.56), encoded by unknown gene and (CLOSA_RS19940 or CLOSA_RS12310). MetaNetX MNXR2301.
- ATP + D-Glucose 1-phosphate + H+ -> ADP alpha-D-glucoside(2-) + Diphosphate in the cytosol. glucose-1-phosphate adenylyltransferase (EC 2.7.7.27), encoded by unknown gene and (CLOSA_RS00655 or CLOSA_RS00650). MetaNetX MNXR33815.
- ATP + beta D-glucose -> ADP + beta-D-glucose 6-phosphate + H+ in the cytosol. ATPD-glucose 6-phosphotransferase (EC 2.7.1.1), encoded by CLOSA_RS00420. MetaNetX MNXR5673.
- dihydrolipoamide + NAD+ -> H+ + lipoamide + NADH in the cytosol. pyruvate dehydrogenase (dihydrolipoamide dehydrogenase) (EC 1.8.1.4), encoded by CLOSA_RS07750 or CLOSA_RS05970 or CLOSA_RS14345. MetaNetX MNXR55548.
- ATP + D-Tagatose 6-phosphate -> ADP + H+ + D-Tagatose 1,6-biphosphate in the cytosol. Phosphofructokinase (EC 2.7.1.11), encoded by ((CLOSA_RS12310 or CLOSA_RS19940) and unknown gene) or (CLOSA_RS05600 or CLOSA_RS00920 or CLOSA_RS11470). MetaNetX MNXR4173.